One subsystem of 1816691.3 (emmamglass/ProbioticsAndWomensHealth), a genome-scale metabolic model of Cohnella massiliensis: 4 reactions and 7 genes.
The model file names no subsystems; reactions are grouped by the subsystem or pathway that their identifiers have in BiGG, VMH, KEGG or MetaCyc, so a group may be only a fragment of its pathway.
Identifiers like cohn:KCTCHS21_04150 are KEGG genes, often of other species, which seem to stand in for this genome's matching genes.

reaction | equation | compartment | EC | gene rule | PMID
Glutamate Racemase | L-Glutamate ⇌ D-Glutamate | cytosol | 5.1.1.3 | cohn:KCTCHS21_04150 or coh:EAV92_03045 | -
UDP-N-acetylmuramoyl-L-alanine:D-glutamate ligase(ADP-forming) | UDP-N-acetylmuramoyl-L-alanine + ATP + D-Glutamate → UDP-N-acetylmuramoyl-L-alanyl-D-glutamate + ADP + Phosphate + H+ | cytosol | 6.3.2.9 | coh:EAV92_03975 | -
UDP-N-acetylmuramate:L-alanine ligase (ADP-forming) | UDP-MurNAc + ATP + L-Alanine → UDP-N-acetylmuramoyl-L-alanine + ADP + Phosphate + H+ | cytosol | 6.3.2.8 | mcg:GL4_0392 or coh:EAV92_11940 | -
D-Glutamine amidohydrolase | D-Glutamine + H2O → NH3 + D-Glutamate | cytosol | 3.5.1.2, 3.5.1.35, 3.5.1.38 | pjd:Pjdr2_4717 or hht:F506_08165 | -

Genes: cohn:KCTCHS21_04150, coh:EAV92_03045, mcg:GL4_0392, coh:EAV92_11940, coh:EAV92_03975, pjd:Pjdr2_4717, hht:F506_08165

Subsystem: D-Glutamine and D-glutamate metabolism